Protein ubiquitination in Neogobius melanostomus

Class: Protein modification. Proteins placed by automatic annotation (unreviewed entries).

Member: small monomeric GTPase (EC 3.6.5.2). Genes: ENSNMLG00000020775.1 (A0A8C6UA55), ENSNMLG00000023896.1 (A0A8C6UST3)
  GTP + H2O = GDP + phosphate + H(+) [RHEA:19669]
Other members. Genes: ENSNMLG00000000009.1 (A0A8C6S0L8), ENSNMLG00000000511.1 (A0A8C6S241), ENSNMLG00000000807.1 (A0A8C6S6L4), ENSNMLG00000002549.1 (A0A8C6S968), ENSNMLG00000001884.1 (A0A8C6SAM0), ENSNMLG00000000892.1 (A0A8C6SAN5), ENSNMLG00000002284.1 (A0A8C6SB43), ENSNMLG00000002775.1 (A0A8C6SBX2), ENSNMLG00000003396.1 (A0A8C6SBX7), ENSNMLG00000001741.1 (A0A8C6SC90), ENSNMLG00000003915.1 (A0A8C6SDQ7), ENSNMLG00000002881.1 (A0A8C6SES5), ENSNMLG00000003808.1 (A0A8C6SET5), ENSNMLG00000003812.1 (A0A8C6SH48), ENSNMLG00000004249.1 (A0A8C6SHA1), ENSNMLG00000003818.1 (A0A8C6SHC2), ENSNMLG00000005178.1 (A0A8C6SM38), ENSNMLG00000005855.1 (A0A8C6SN70), ENSNMLG00000006626.1 (A0A8C6SNX2), ENSNMLG00000007094.1 (A0A8C6SQJ0), ENSNMLG00000006730.1 (A0A8C6SR42), ENSNMLG00000007493.1 (A0A8C6SS35), ENSNMLG00000007241.1 (A0A8C6SSC7), ENSNMLG00000008066.1 (A0A8C6SUH6), ENSNMLG00000006527.1 (A0A8C6SW50), ENSNMLG00000006623.1 (A0A8C6SWG1), ENSNMLG00000008216.1 (A0A8C6SWH4), ENSNMLG00000008738.1 (A0A8C6SWV6), ENSNMLG00000008433.1 (A0A8C6SX73), ENSNMLG00000008002.1 (A0A8C6SXY8), ENSNMLG00000007580.1 (A0A8C6SYU4), ENSNMLG00000009578.1 (A0A8C6T0B5), ENSNMLG00000009182.1 (A0A8C6T0P0), ENSNMLG00000009490.1 (A0A8C6T166), ENSNMLG00000009312.1 (A0A8C6T3B9), ENSNMLG00000010410.1 (A0A8C6T3N4), ENSNMLG00000010725.1 (A0A8C6T4A3), ENSNMLG00000009892.1 (A0A8C6T4H2), ENSNMLG00000009818.1 (A0A8C6T530), ENSNMLG00000010146.1 (A0A8C6T6B8), ENSNMLG00000009074.1 (A0A8C6T6C8), ENSNMLG00000009317.1 (A0A8C6T7B0), ENSNMLG00000010842.1 (A0A8C6T8P8), ENSNMLG00000011136.1 (A0A8C6T955), ENSNMLG00000012209.1 (A0A8C6T9N7), ENSNMLG00000011778.1 (A0A8C6TAB1), ENSNMLG00000011892.1 (A0A8C6TAB3), ENSNMLG00000012477.1 (A0A8C6TDS3), ENSNMLG00000013374.1 (A0A8C6TE15), ENSNMLG00000011268.1 (A0A8C6TEJ6), ENSNMLG00000013012.1 (A0A8C6TEP8), ENSNMLG00000012960.1 (A0A8C6TEZ6), ENSNMLG00000012826.1 (A0A8C6THA3), ENSNMLG00000012285.1 (A0A8C6TIC7), ENSNMLG00000013846.1 (A0A8C6TIQ9), ENSNMLG00000012651.1 (A0A8C6TJU3), ENSNMLG00000012673.1 (A0A8C6TJW4), ENSNMLG00000013689.1 (A0A8C6TJY3), ENSNMLG00000013577.1 (A0A8C6TKL4), ENSNMLG00000011458.1 (A0A8C6TL57), ENSNMLG00000014541.1 (A0A8C6TL81), ENSNMLG00000014693.1 (A0A8C6TM70), ENSNMLG00000014790.1 (A0A8C6TNV3), ENSNMLG00000015088.1 (A0A8C6TQ56), ENSNMLG00000016352.1 (A0A8C6TQ63), ENSNMLG00000013216.1 (A0A8C6TR14), ENSNMLG00000015491.1 (A0A8C6TRF6), ENSNMLG00000016157.1 (A0A8C6TST4), ENSNMLG00000016081.1 (A0A8C6TT09), ENSNMLG00000016134.1 (A0A8C6TT68), ENSNMLG00000016722.1 (A0A8C6TUY9), ENSNMLG00000017967.1 (A0A8C6TW23), ENSNMLG00000017255.1 (A0A8C6TX80), ENSNMLG00000017342.1 (A0A8C6TXT5), ENSNMLG00000018448.1 (A0A8C6TY00), ENSNMLG00000017661.1 (A0A8C6TZV8), ENSNMLG00000018435.1 (A0A8C6U086), ENSNMLG00000017855.1 (A0A8C6U0Z9), ENSNMLG00000018299.1 (A0A8C6U147), ENSNMLG00000018003.1 (A0A8C6U1K1), ENSNMLG00000018386.1 (A0A8C6U297), ENSNMLG00000017300.1 (A0A8C6U3H7), ENSNMLG00000018505.1 (A0A8C6U4I4), ENSNMLG00000018770.1 (A0A8C6U4R4), ENSNMLG00000018768.1 (A0A8C6U4R7), ENSNMLG00000019138.1 (A0A8C6U5K2), ENSNMLG00000019021.1 (A0A8C6U5S9), ENSNMLG00000019092.1 (A0A8C6U8H3), ENSNMLG00000018469.1 (A0A8C6U8N9), ENSNMLG00000019658.1 (A0A8C6U8V4), ENSNMLG00000020736.1 (A0A8C6UAM8), ENSNMLG00000021411.1 (A0A8C6UB29), ENSNMLG00000020490.1 (A0A8C6UBV9), ENSNMLG00000021216.1 (A0A8C6UCI6), ENSNMLG00000021379.1 (A0A8C6UCI8), ENSNMLG00000020288.1 (A0A8C6UCR9), ENSNMLG00000021606.1 (A0A8C6UCU5), ENSNMLG00000021932.1 (A0A8C6UD75), ENSNMLG00000021680.1 (A0A8C6UDI8), ENSNMLG00000020568.1 (A0A8C6UDJ0), ENSNMLG00000021803.1 (A0A8C6UDR2), ENSNMLG00000022114.1 (A0A8C6UFD0), ENSNMLG00000022198.1 (A0A8C6UIV8), ENSNMLG00000022706.1 (A0A8C6UIZ9), ENSNMLG00000021542.1 (A0A8C6UJ00), ENSNMLG00000023175.1 (A0A8C6UJ96), ENSNMLG00000021590.1 (A0A8C6UJM3), ENSNMLG00000021000.1 (A0A8C6ULV6), ENSNMLG00000023552.1 (A0A8C6ULX4), ENSNMLG00000023608.1 (A0A8C6UNX5), ENSNMLG00000023872.1 (A0A8C6UQ04), ENSNMLG00000024848.1 (A0A8C6UQU8), ENSNMLG00000021127.1 (A0A8C6URB2), ENSNMLG00000025112.1 (A0A8C6US14), ENSNMLG00000024625.1 (A0A8C6USW9), ENSNMLG00000025596.1 (A0A8C6UY91), ENSNMLG00000026376.1 (A0A8C6UYN6), ENSNMLG00000026430.1 (A0A8C6UYN8), ENSNMLG00000025047.1 (A0A8C6UZP3), ENSNMLG00000026746.1 (A0A8C6V016), ENSNMLG00000026541.1 (A0A8C6V0D0), RNF8 (A0A8C6V0G5), ENSNMLG00000026645.1 (A0A8C6V0P1), ENSNMLG00000026762.1 (A0A8C6V182), ENSNMLG00000027173.1 (A0A8C6V224), ENSNMLG00000005927.1 (A0A8C6WHZ9), ENSNMLG00000013998.1 (A0A8C6WPA6), ENSNMLG00000014490.1 (A0A8C6WPQ2), ENSNMLG00000015969.1 (A0A8C6WQW4), ENSNMLG00000018136.1 (A0A8C6WSF8), ENSNMLG00000019849.1 (A0A8C6WTX1), ENSNMLG00000020700.1 (A0A8C6WUN8), ENSNMLG00000023404.1 (A0A8C6WWU7), ENSNMLG00000024366.1 (A0A8C6WXV2), ENSNMLG00000025129.1 (A0A8C6WYC8), ENSNMLG00000026771.1 (A0A8C6WZV8), ENSNMLG00000027040.1 (A0A8C6X0B4)
